EMBL GEMs Grimontia indica AK16: Methylglyoxal Metabolism
Organism: Grimontia indica AK16
6 reactions and 12 genes.
The model file names no subsystems; reactions are grouped by the subsystem or pathway that their identifiers have in BiGG, VMH, KEGG or MetaCyc, so a group may be only a fragment of its pathway.

- H+ + D-Lactaldehyde + NADH <=> (R)-Propane-1,2-diol + NAD+ in the cytosol. Lacaldehyde reductase (R-propane-1,2-diol forming) (EC 1.1.1.77), encoded by WP_002538313.1.
- Dihydroxyacetone phosphate => Methylglyoxal + Phosphate in the cytosol. Methylglyoxal synthase (EC 4.2.3.3), encoded by WP_002539077.1 (can also be spontaneous).
- H+ + Methylglyoxal + NADPH => Acetol + NADP+ in the cytosol. Aldose reductase (methylglyoxal) (EC 1.1.1.-), encoded by WP_002538077.1 or WP_002538238.1 or WP_002540004.1 or WP_002540525.1 or WP_039849470.1.
- H+ + Methylglyoxal + NADPH => L-Lactaldehyde + NADP+ in the cytosol. L-Lactaldehyde:NADP+ 1-oxidoreductase (EC 1.2.1.49), encoded by WP_002540139.1.
- Reduced glutathione + Methylglyoxal => (R)-S-Lactoylglutathione in the cytosol. Lactoylglutathione lyase (EC 4.4.1.5), encoded by WP_002536201.1 or WP_002541114.1.
- H2O + (R)-S-Lactoylglutathione => Reduced glutathione + H+ + D-Lactate in the cytosol. Hydroxyacylglutathione hydrolase (EC 3.1.2.6), encoded by WP_002537978.1 or WP_002538349.1.

Genes: WP_002538077.1, WP_002538238.1, WP_002540004.1, WP_002540525.1, WP_039849470.1, WP_002537978.1, WP_002538349.1, WP_002540139.1, WP_002538313.1, WP_002536201.1, WP_002541114.1, WP_002539077.1